Organism: Salix dunnii. Proteins placed by automatic annotation (unreviewed entries).

Member: prostaglandin-E synthase (EC 5.3.99.3). Genes: SADUNF_Sadunf15G0032800 (A0A835JBU8)
  prostaglandin H2 = prostaglandin E2 [RHEA:12893]
  prostaglandin H2 = (12S)-hydroxy-(5Z,8E,10E)-heptadecatrienoate + malonaldehyde [RHEA:48644]

Pathway: prostaglandin biosynthesis (lipid metabolism) in Salix dunnii.
